A KEGG organism pathway
Organism: Pseudomonas parafulva (Prokaryotes > Bacteria > other Gammaproteobacteria > Pseudomonas)
Genes are placed on KEGG's reference pathway by orthology. The organism may not use every step.

Reactions:
- Homogentisate => 4-Maleylacetoacetate. Homogentisate + Oxygen <=> 4-Maleylacetoacetate (R02519, EC 1.13.11.5). Catalysed by homogentisate 1,2-dioxygenase: NJ69_14050.
- 4-Maleylacetoacetate <=> 4-Fumarylacetoacetate (R03181, EC 5.2.1.2). Catalysed by maleylacetoacetate isomerase: NJ69_14040.
- 4-Fumarylacetoacetate => Fumarate + Acetoacetate. Acetoacetate + Fumarate <=> 4-Fumarylacetoacetate + H2O (R01364, EC 3.7.1.2). Catalysed by fumarylacetoacetase: NJ69_14045.
- Acrylic acid => Propenoyl-CoA. Acetyl-CoA + Acrylic acid <=> Acetate + Propenoyl-CoA (R05509, EC 2.8.3.12). Catalysed by glutaconate CoA-transferase, subunit A: NJ69_13130; glutaconate CoA-transferase, subunit B: NJ69_13125.
- Acrylonitrile => Acrylamide. Acrylamide <=> Acrylonitrile + H2O (R05379, EC 4.2.1.84). Catalysed by nitrile hydratase subunit alpha: NJ69_09925; nitrile hydratase subunit beta: NJ69_09930.
- Acrylamide => Acrylic acid. Acrylic acid + Ammonia <=> Acrylamide + H2O (R05551, EC 3.5.1.4). Catalysed by amidase: NJ69_11925, NJ69_05940, NJ69_09920.
- Phenylacetonitrile => 2-Phenylacetamide. Phenylacetonitrile + H2O <=> 2-Phenylacetamide (R07854, EC 4.2.1.84). Catalysed by nitrile hydratase subunit alpha: NJ69_09925; nitrile hydratase subunit beta: NJ69_09930.
- 2-Phenylacetamide => Phenylacetic acid. 2-Phenylacetamide + H2O <=> Phenylacetic acid + Ammonia (R02540, EC 3.5.1.4). Catalysed by amidase: NJ69_11925, NJ69_05940, NJ69_09920.

Name of this pathway: Styrene degradation - Pseudomonas parafulva
KEGG pathway ppv00643
Class: Metabolism > Xenobiotics biodegradation and metabolism
